# Streptomyces sp. NA03103

Carbohydrate-active enzymes of this genome, by CAZy family (locus or protein name [GenBank protein]).
Taxonomy ID: 2742134
Lineage: cellular organisms; Bacteria; Terrabacteria group; Actinomycetota; Actinomycetes; Kitasatosporales; Streptomycetaceae; Streptomyces; unclassified Streptomyces
Glycoside Hydrolases (GH) in 165 proteins; GlycosylTransferases (GT) in 65 proteins; Polysaccharide Lyases (PL) in 9 proteins; Carbohydrate Esterases (CE) in 15 proteins; Auxiliary Activitys (AA) in 7 proteins; Carbohydrate-Binding Modules (CBM) in 77 proteins

GH1 (6): HUT15_34030 [QKW65176.1]; HUT15_08400 [QKW60533.1]; HUT15_23000 [QKW63154.1]; HUT15_05075 [QKW59932.1]; HUT15_24350 [QKW63394.1]; HUT15_31830 [QKW64770.1]
GH2 (5): HUT15_31820 [QKW64768.1]; HUT15_03020 [QKW59580.1]; HUT15_06115 [QKW60121.1]; HUT15_02175 [QKW59420.1]; HUT15_33830 [QKW65138.1]
GH2+CBMnc+GH2 (1): HUT15_05840 [QKW60072.1]
GH3 (7): HUT15_05145 [QKW59946.1]; HUT15_07780 [QKW60419.1]; HUT15_32090 [QKW64816.1]; HUT15_05110 [QKW59939.1]; HUT15_23195 [QKW63188.1]; HUT15_12055 [QKW61198.1]; HUT15_00755 [QKW59153.1]
GH3+CBM6 (1): HUT15_09490 [QKW60733.1]
GH4 (3): HUT15_23650 [QKW63267.1]; HUT15_01065 [QKW59212.1]; HUT15_04665 [QKW59868.1]
GH5 (2): HUT15_00750 [QKW59152.1]; HUT15_02960 [QKW59568.1]
GH5+CBM10+CBM10 (1): HUT15_06090 [QKW60116.1]
GH5+CBM2 (2): HUT15_06095 [QKW60117.1]; HUT15_01135 [QKW59224.1]
GH6 (2): HUT15_29865 [QKW65873.1]; HUT15_22785 [QKW63117.1]
GH9 (1): HUT15_34100 [QKW65190.1]
GH10 (1): HUT15_16965 [QKW62091.1]
GH10+CBM13 (1): HUT15_08320 [QKW60522.1]
GH10+CBM2 (1): HUT15_01685 [QKW59325.1]
GH11 (1): HUT15_35410 [QKW65417.1]
GH11+CBM2 (1): HUT15_25565 [QKW63613.1]
GH12 (1): HUT15_09460 [QKW60727.1]
GH12+CBM2 (1): HUT15_31175 [QKW64648.1]
GH13 (10): HUT15_07430 (TreY) [QKW60355.1]; HUT15_33135 (TreS) [QKW65008.1]; HUT15_11015 (TreS) [QKW61011.1]; HUT15_03760 [QKW59704.1]; HUT15_27315 [QKW63937.1]; HUT15_33140 [QKW65009.1]; HUT15_17540 [QKW62193.1]; HUT15_32505 [QKW64890.1]; HUT15_11010 [QKW65634.1]; HUT15_25860 [QKW63668.1]
GH13+CBM20 (2): HUT15_32515 [QKW64892.1]; HUT15_03715 [QKW59696.1]
GH13+CBM41+CBM41 (1): HUT15_32520 [QKW65911.1]
GH13+CBM41+CBM41+CBM48+GH13 (2): HUT15_25865 (PulA) [QKW63669.1]; HUT15_32525 (PulA) [QKW64893.1]
GH15 (4): HUT15_00340 [QKW59073.1]; HUT15_28225 [QKW65851.1]; HUT15_27895 [QKW64050.1]; HUT15_31495 [QKW64707.1]
GH16 (1): HUT15_34065 [QKW65183.1]
GH16+CBM13 (1): HUT15_02300 [QKW59444.1]
GH16+CBM6 (1): HUT15_04690 [QKW59873.1]
GH18 (3): HUT15_15380 [QKW61808.1]; HUT15_29975 [QKW64424.1]; HUT15_34275 [QKW65224.1]
GH18+CBM5 (2): HUT15_07870 [QKW60437.1]; HUT15_29900 [QKW64410.1]
GH20 (3): HUT15_23065 [QKW63164.1]; HUT15_13740 [QKW65669.1]; HUT15_22315 [QKW63034.1]
GH23 (6): HUT15_15145 [QKW61763.1]; HUT15_07985 [QKW60457.1]; HUT15_36045 [QKW66054.1]; HUT15_01075 [QKW59214.1]; HUT15_19365 [QKW62506.1]; HUT15_28070 [QKW64084.1]
GH25 (3): HUT15_11825 [QKW61160.1]; HUT15_01265 [QKW59248.1]; HUT15_10900 [QKW60991.1]
GH27+CBM51 (1): HUT15_32055 [QKW64809.1]
GH30+CBM13 (1): HUT15_33455 [QKW65065.1]
GH31 (2): HUT15_31850 (YicI) [QKW64772.1]; HUT15_30140 [QKW64456.1]
GH32 (2): HUT15_34515 [QKW65269.1]; HUT15_34535 [QKW65273.1]
GH33 (1): HUT15_32160 [QKW64829.1]
GH35 (2): HUT15_24785 [QKW63470.1]; HUT15_34450 [QKW65257.1]
GH38 (1): HUT15_02955 [QKW59567.1]
GH39 (1): HUT15_07930 [QKW60448.1]
GH42 (2): HUT15_09470 [QKW60729.1]; HUT15_33460 [QKW65066.1]
GH43 (3): HUT15_07030 [QKW60278.1]; HUT15_24800 [QKW63473.1]; HUT15_33955 [QKW65162.1]
GH43+CBM91 (2): HUT15_35400 [QKW65941.1]; HUT15_27620 [QKW63996.1]
GH43+GH43 (1): HUT15_27650 [QKW64002.1]
GH46 (2): HUT15_01700 (CsnA) [QKW59328.1]; HUT15_26880 [QKW63854.1]
GH51 (2): HUT15_29165 [QKW64280.1]; HUT15_24780 [QKW63469.1]
GH55 (1): HUT15_05125 [QKW59942.1]
GH59 (1): HUT15_02635 [QKW59509.1]
GH64 (3): HUT15_01905 [QKW59369.1]; HUT15_34070 [QKW65184.1]; HUT15_34035 [QKW65177.1]
GH65 (2): HUT15_01395 [QKW59272.1]; HUT15_01930 [QKW59374.1]
GH67 (1): HUT15_07920 [QKW60446.1]
GH74+CBM2 (1): HUT15_05400 [QKW59993.1]
GH75 (1): HUT15_32325 [QKW64861.1]
GH77 (2): HUT15_32425 (MalQ) [QKW64877.1]; HUT15_23705 (MalQ) [QKW63277.1]
GH78 (1): HUT15_34560 [QKW65278.1]
GH89 (1): HUT15_34050 [QKW65180.1]
GH92 (2): HUT15_07910 [QKW60444.1]; HUT15_03015 [QKW59579.1]
GH92+CBM6+CBM6+CBM6 (1): HUT15_05920 [QKW60086.1]
GH93+CBM13 (1): HUT15_31825 [QKW64769.1]
GH95 (1): HUT15_09465 [QKW60728.1]
GH101+CBM32 (1): HUT15_34455 [QKW65258.1]
GH106 (1): HUT15_34545 [QKW65275.1]
GH109 (1): HUT15_01015 [QKW59203.1]
GH114 (2): HUT15_01040 [QKW59207.1]; HUT15_26095 [QKW63712.1]
GH146 (1): HUT15_34550 [QKW65276.1]
GH146+CBM13 (1): HUT15_00330 [QKW59071.1]
GH154 (1): HUT15_01635 [QKW59317.1]
GH158+CBM32 (1): HUT15_05115 [QKW59940.1]
GH171 (1): HUT15_28620 [QKW64184.1]
GH178 (1): HUT15_25360 [QKW63579.1]
GH184 (1): HUT15_12555 [QKW61287.1]
GHnc (10): HUT15_15235 [QKW61779.1]; HUT15_25310 [QKW63570.1]; HUT15_12360 [QKW61253.1]; HUT15_27000 [QKW63877.1]; HUT15_33665 [QKW65106.1]; HUT15_24890 [QKW63491.1]; HUT15_23415 [QKW63227.1]; HUT15_13945 [QKW61544.1]; HUT15_12970 [QKW61364.1]; HUT15_01030 [QKW59205.1]
GHnc+CBM50 (2): HUT15_03045 [QKW59584.1]; HUT15_21570 (RpfA) [QKW62900.1]
GT1 (2): HUT15_00105 [QKW59039.1]; HUT15_07385 (MgT) [QKW65596.1]
GT2 (21): HUT15_13665 [QKW61493.1]; HUT15_22135 [QKW63001.1]; HUT15_32030 [QKW64804.1]; HUT15_24045 [QKW63338.1]; HUT15_22795 [QKW63119.1]; HUT15_13650 [QKW61490.1]; HUT15_06270 [QKW65586.1]; HUT15_18720 [QKW62402.1]; HUT15_06770 [QKW60228.1]; HUT15_22130 [QKW63000.1]; HUT15_00490 [QKW59103.1]; HUT15_00580 [QKW59119.1]; HUT15_18005 [QKW62274.1]; HUT15_21810 [QKW62945.1]; HUT15_06810 [QKW60234.1]; HUT15_24040 [QKW63337.1]; HUT15_22125 [QKW62999.1]; HUT15_17395 [QKW62168.1]; HUT15_06765 [QKW60227.1]; HUT15_22065 [QKW62989.1]; HUT15_30005 [QKW64430.1]
GT4 (17): HUT15_09510 [QKW60737.1]; HUT15_03030 (GlgA) [QKW59582.1]; HUT15_28210 [QKW64108.1]; HUT15_25350 [QKW63577.1]; HUT15_07825 [QKW60428.1]; HUT15_06795 [QKW60232.1]; HUT15_06790 [QKW60231.1]; HUT15_19690 (MshA) [QKW62566.1]; HUT15_26325 [QKW63752.1]; HUT15_04760 [QKW65560.1]; HUT15_24035 [QKW63336.1]; HUT15_00415 [QKW59088.1]; HUT15_23430 [QKW63229.1]; HUT15_00455 [QKW59096.1]; HUT15_12375 [QKW65651.1]; HUT15_29500 [QKW64336.1]; HUT15_07820 [QKW60427.1]
GT20 (1): HUT15_20120 [QKW62645.1]
GT28 (2): HUT15_26570 (MurG) [QKW63799.1]; HUT15_31515 [QKW65893.1]
GT35 (1): HUT15_11005 [QKW61010.1]
GT39 (1): HUT15_21305 [QKW62851.1]
GT51 (4): HUT15_22540 [QKW65791.1]; HUT15_16675 [QKW62041.1]; HUT15_12920 [QKW61354.1]; HUT15_18190 [QKW62306.1]
GT81 (1): HUT15_20130 [QKW62647.1]
GT87 (1): HUT15_25250 [QKW63558.1]
GT119 (4): HUT15_26565 (FtsW) [QKW63798.1]; HUT15_23965 (RodA) [QKW63323.1]; HUT15_17900 [QKW62255.1]; HUT15_11755 [QKW61146.1]
GT121 (1): HUT15_23445 [QKW63231.1]
GTnc (7): HUT15_22070 [QKW62990.1]; HUT15_04280 [QKW59793.1]; HUT15_32430 [QKW64878.1]; HUT15_21885 [QKW62959.1]; HUT15_32445 [QKW65909.1]; HUT15_28350 [QKW64133.1]; HUT15_34375 [QKW65243.1]
PL1 (2): HUT15_27635 [QKW63999.1]; HUT15_22880 [QKW63133.1]
PL3 (1): HUT15_31595 [QKW64725.1]
PL8 (1): HUT15_10195 [QKW65624.1]
PL9 (1): HUT15_35600 [QKW65445.1]
PL11 (1): HUT15_05410 [QKW59995.1]
PL12 (1): HUT15_00440 [QKW59093.1]
PL26 (1): HUT15_29440 [QKW64325.1]
PL33 (1): HUT15_06345 [QKW60148.1]
CE1 (1): HUT15_25550 [QKW63610.1]
CE4 (3): HUT15_06825 [QKW60237.1]; HUT15_02895 [QKW59555.1]; HUT15_17240 [QKW65712.1]
CE4+CBM2 (1): HUT15_25570 [QKW63614.1]
CE4+GT2 (2): HUT15_22225 [QKW63017.1]; HUT15_15370 [QKW61806.1]
CE7 (3): HUT15_07950 [QKW60452.1]; HUT15_32260 [QKW64848.1]; HUT15_32155 [QKW64828.1]
CE8 (1): HUT15_27640 [QKW64000.1]
CE9 (1): HUT15_20090 (NagA) [QKW62640.1]
CE12 (1): HUT15_27630 [QKW63998.1]
CE14 (2): HUT15_13195 (McA) [QKW65661.1]; HUT15_12595 (MshB) [QKW61295.1]
AA10 (4): HUT15_00815 [QKW59165.1]; HUT15_28430 [QKW64148.1]; HUT15_01530 [QKW59297.1]; HUT15_22815 [QKW63121.1]
AA10+CBM2 (1): HUT15_31170 [QKW64647.1]
AA10+CBM5 (2): HUT15_32610 [QKW64909.1]; HUT15_06020 [QKW60106.1]
CBM2 (1): HUT15_08955 [QKW60639.1]
CBM2+GH18 (3): HUT15_08240 [QKW60506.1]; HUT15_11340 [QKW61070.1]; HUT15_22995 [QKW63153.1]
CBM2+GH48 (1): HUT15_05395 [QKW59992.1]
CBM2+GH5 (1): HUT15_34380 [QKW65244.1]
CBM2+GH6 (1): HUT15_05390 [QKW59991.1]
CBM4+GH9 (1): HUT15_02170 [QKW59419.1]
CBM6 (1): HUT15_05260 [QKW59966.1]
CBM12 (4): HUT15_17875 [QKW62251.1]; HUT15_30990 [QKW64612.1]; HUT15_02495 [QKW59483.1]; HUT15_14670 [QKW61675.1]
CBM12+GH19 (1): HUT15_32785 [QKW64942.1]
CBM13 (5): HUT15_02165 [QKW59418.1]; HUT15_05845 [QKW60073.1]; HUT15_15540 [QKW61834.1]; HUT15_25020 [QKW63515.1]; HUT15_15505 [QKW61831.1]
CBM13+GH62 (1): HUT15_08315 [QKW60521.1]
CBM16+GH18 (2): HUT15_09545 [QKW60743.1]; HUT15_13065 [QKW65660.1]
CBM25+CBM25+GH13 (1): HUT15_03720 [QKW65546.1]
CBM32 (1): HUT15_08390 [QKW60531.1]
CBM32+CBM32+CBM32+GH87 (1): HUT15_03735 [QKW59699.1]
CBM32+CBM32+GH16 (1): HUT15_05070 [QKW59931.1]
CBM32+CBM32+GH55 (1): HUT15_01090 [QKW59217.1]
CBM32+CBM32+GH87 (1): HUT15_32120 [QKW64822.1]
CBM35 (2): HUT15_20080 [QKW62639.1]; HUT15_00905 [QKW59183.1]
CBM48+GH13 (6): HUT15_07425 (GlgX) [QKW60354.1]; HUT15_33155 (GlgX) [QKW65012.1]; HUT15_33125 (GlgB) [QKW65006.1]; HUT15_07475 (TreZ) [QKW60364.1]; HUT15_10945 (GlgX) [QKW60999.1]; HUT15_11025 (GlgB) [QKW61013.1]
CBM50 (3): HUT15_19895 [QKW62605.1]; HUT15_21565 [QKW62899.1]; HUT15_04200 [QKW59778.1]
CBMnc (2): HUT15_19945 [QKW62614.1]; HUT15_19950 [QKW62615.1]